Organism: Eucalyptus grandis
Source: MapMan bin assignment (MapMan 3, Phytozome 201)

Genes assigned to this bin (3):
- EUGRSUZ_C00495
- LOC104436070 (monogalactosyldiacylglycerol synthase 2, chloroplastic)
- LOC104438405 (monogalactosyldiacylglycerol synthase, chloroplastic)

MapMan bin: lipid metabolism > glycolipid synthesis > MGDG synthase
Identifier: 11.10.1
Parent bin: lipid metabolism > glycolipid synthesis
